Regulon: Migut.E00625 targets
Species: Mimulus guttatus
Database: PlantRegMap
Method: promoter scan with the factor's binding motif, no further support

Genes with the motif in their promoter (229):
Migut.A00067, Migut.A00249, Migut.A00304, Migut.A00305, Migut.A00561, Migut.A00657, Migut.A00690, Migut.A00718, Migut.A00838, Migut.A01008, Migut.B00107, Migut.B00239, Migut.B00268, Migut.B00353, Migut.B00701, Migut.B00740, Migut.B00903, Migut.B00920, Migut.B01119, Migut.B01204, Migut.B01207, Migut.B01258, Migut.B01259, Migut.B01676, Migut.C00004,
Migut.C00535, Migut.C00636, Migut.C00886, Migut.C01044, Migut.C01049, Migut.D00354, Migut.D00371, Migut.D00507, Migut.D00692, Migut.D00733, Migut.D00878, Migut.D00905, Migut.D00968, Migut.D00973, Migut.D01045, Migut.D01273, Migut.D01538, Migut.D01618, Migut.D01626, Migut.D01804, Migut.D02171, Migut.D02313, Migut.D02316, Migut.E00080, Migut.E00106,
Migut.E00201, Migut.E00759, Migut.E00810, Migut.E00864, Migut.E00865, Migut.E00866, Migut.E00922, Migut.E01017, Migut.E01091, Migut.E01185, Migut.E01302, Migut.E01435, Migut.E01545, Migut.E01610, Migut.E01612, Migut.E01698, Migut.E01709, Migut.E01722, Migut.E01728, Migut.E01741, Migut.E01757, Migut.E01758, Migut.F00004, Migut.F00075, Migut.F00174,
Migut.F00387, Migut.F00626, Migut.F00629, Migut.F00639, Migut.F00762, Migut.F00852, Migut.F00999, Migut.F01006, Migut.F01229, Migut.F01256, Migut.F01285, Migut.F01599, Migut.F01735, Migut.F01896, Migut.F01901, Migut.F01906, Migut.F02041, Migut.G00174, Migut.G00232, Migut.G00293, Migut.G00304, Migut.G00314, Migut.G00462, Migut.G00463, Migut.G00465,
Migut.G00600, Migut.G00609, Migut.G00704, Migut.G00728, Migut.G00888, Migut.G00945, Migut.G00999, Migut.H00092, Migut.H00093, Migut.H00328, Migut.H00462, Migut.H00535, Migut.H00733, Migut.H00834, Migut.H00965, Migut.H01044, Migut.H01327, Migut.H01357, Migut.H01382, Migut.H01394, Migut.H01465, Migut.H01686, Migut.H02166, Migut.H02253, Migut.H02518,
Migut.I00057, Migut.I00100, Migut.I00189, Migut.I00230, Migut.I00495, Migut.I00502, Migut.I00623, Migut.I00996, Migut.I00998, Migut.J00039, Migut.J00339, Migut.J00349, Migut.J00707, Migut.J00729, Migut.J00740, Migut.J01116, Migut.J01128, Migut.J01192, Migut.J01306, Migut.J01677, Migut.K00142, Migut.K00144, Migut.K00148, Migut.K00149, Migut.K00152,
Migut.K00230, Migut.K00524, Migut.K00690, Migut.K00905, Migut.K01001, Migut.K01177, Migut.K01291, Migut.K01492, Migut.K01495, Migut.K01500, Migut.K01503, Migut.L00059, Migut.L00114, Migut.L00554, Migut.L01037, Migut.L01038, Migut.L01079, Migut.L01080, Migut.L01447, Migut.L01611, Migut.L01621, Migut.L01707, Migut.L01800, Migut.L01965, Migut.L02009,
Migut.M00061, Migut.M00066, Migut.M00229, Migut.M00382, Migut.M00460, Migut.M00606, Migut.M01073, Migut.M01190, Migut.M01341, Migut.M01388, Migut.M01465, Migut.M01496, Migut.M01733, Migut.N00296, Migut.N00354, Migut.N00459, Migut.N00533, Migut.N00571, Migut.N00587, Migut.N00599, Migut.N00608, Migut.N00653, Migut.N00718, Migut.N00771, Migut.N00843,
Migut.N00926, Migut.N01102, Migut.N01181, Migut.N01289, Migut.N01326, Migut.N01407, Migut.N01480, Migut.N01489, Migut.N01502, Migut.N01556, Migut.N01629, Migut.N01786, Migut.N01997, Migut.N02023, Migut.N02203, Migut.N02305, Migut.N02595, Migut.N02787, Migut.N02828, Migut.N02838, Migut.N03193, Migut.O00033, Migut.O00213, Migut.O00354, Migut.O00407,
Migut.O00539, Migut.O00563, Migut.O00676, Migut.O00835
